Clusters of the STRING functional association network
Organism: Cupriavidus basilensis
Each line gives the genes, then the name.

AJG21061.1, AJG22441.1, AJG24738.1, AJG24740.1, AJG24741.1 -> HTH-type transcriptional repressor KstR2, C-terminal, and Transcription regulator PadR, N-terminal
AJG17427.1, AJG17454.1, AJG17455.1, AJG17456.1, AJG18804.1, AJG18805.1, AJG18806.1, AJG18807.1, AJG18928.1, AJG18929.1, AJG19294.1, AJG19296.1, AJG19297.1, AJG19389.1, AJG19390.1, AJG19391.1, AJG20323.1, AJG20324.1, AJG21895.1, AJG21896.1, AJG21897.1, AJG21898.1, AJG21899.1, AJG21900.1, AJG22535.1, AJG22536.1, AJG22728.1, AJG22729.1, AJG22730.1, AJG22731.1, AJG22732.1, AJG22862.1, AJG22863.1, AJG22864.1, AJG23324.1, AJG23330.1, AJG23331.1, AJG23473.1, AJG23474.1, AJG23475.1, AJG23476.1, AJG24211.1, AJG24539.1, AJG24540.1, AJG24541.1, AJG24542.1 -> Mostly uncharacterized, incl. Pyrimidine-specific mismatch base pair DNA N-glycosylase activity, and Nucleus
AJG17427.1, AJG17454.1, AJG17455.1, AJG17456.1, AJG18804.1, AJG18805.1, AJG18806.1, AJG18807.1, AJG18928.1, AJG18929.1, AJG20323.1, AJG20324.1, AJG21895.1, AJG21896.1, AJG21897.1, AJG21898.1, AJG21899.1, AJG21900.1, AJG22728.1, AJG22729.1, AJG22730.1, AJG22731.1, AJG22732.1, AJG22862.1, AJG22863.1, AJG22864.1, AJG23473.1, AJG23474.1, AJG23475.1, AJG23476.1, AJG24211.1, AJG24539.1, AJG24540.1, AJG24541.1, AJG24542.1 -> Mostly uncharacterized, incl. Nucleus, and Bacterial-type flagellum organization
AJG17427.1, AJG17454.1, AJG17455.1, AJG17456.1, AJG18804.1, AJG18805.1, AJG18806.1, AJG18807.1, AJG20323.1, AJG20324.1, AJG21895.1, AJG21896.1, AJG21897.1, AJG21898.1, AJG21899.1, AJG21900.1, AJG22728.1, AJG22729.1, AJG22730.1, AJG22731.1, AJG22732.1, AJG22862.1, AJG22863.1, AJG22864.1, AJG23473.1, AJG23474.1, AJG23475.1, AJG23476.1, AJG24211.1 -> Mostly uncharacterized, incl. Nucleus, and Bacterial-type flagellum organization
AJG17427.1, AJG17454.1, AJG17455.1, AJG17456.1, AJG18804.1, AJG18805.1, AJG18806.1, AJG18807.1, AJG20323.1, AJG20324.1, AJG22728.1, AJG22729.1, AJG22730.1, AJG22731.1, AJG22732.1, AJG23473.1, AJG23474.1, AJG23475.1, AJG23476.1, AJG24211.1 -> Mostly uncharacterized, incl. Nucleus, and Macro domain
AJG17427.1, AJG17454.1, AJG17455.1, AJG17456.1, AJG18804.1, AJG18805.1, AJG18806.1, AJG18807.1, AJG20323.1, AJG20324.1, AJG23473.1, AJG23474.1, AJG23475.1, AJG23476.1, AJG24211.1 -> Mostly uncharacterized, incl. Macro domain, and Reductase C-terminal
AJG17427.1, AJG17454.1, AJG23473.1, AJG23474.1, AJG23475.1, AJG23476.1, AJG24211.1 -> Mixed, incl. Reductase C-terminal, and Nucleoplasm
AJG22728.1, AJG22729.1, AJG22730.1, AJG22731.1, AJG22732.1 -> Mixed, incl. Calcineurin-like phosphoesterase domain, lpxH-type, and Helix-turn-helix domain
AJG21895.1, AJG21896.1, AJG21897.1, AJG21898.1, AJG21899.1, AJG21900.1 -> Mixed, incl. WD40 repeats, and SIR2-like domain
AJG18928.1, AJG18929.1, AJG24539.1, AJG24540.1, AJG24541.1, AJG24542.1 -> Mixed, incl. YqgF/RNase H-like domain, and Protein of unknown function DUF1266
AJG19294.1, AJG19296.1, AJG19297.1, AJG19389.1, AJG19390.1, AJG19391.1, AJG22535.1, AJG22536.1, AJG23324.1, AJG23330.1, AJG23331.1 -> Mostly uncharacterized, incl. Carotenoid oxygenase, and X-Pro dipeptidyl-peptidase (S15 family)
AJG19389.1, AJG19390.1, AJG19391.1, AJG22535.1, AJG22536.1 -> Mixed, incl. X-Pro dipeptidyl-peptidase (S15 family), and Cellular response to organic substance
AJG17585.1, AJG17586.1, aceK, AJG17590.1, AJG17592.1, AJG17594.1, AJG17595.1, AJG17596.1, AJG17597.1, AJG17905.1, AJG18301.1, AJG18499.1, AJG18612.1, AJG18613.1, AJG18614.1, AJG18683.1, AJG18685.1, AJG18686.1, AJG18725.1, AJG18726.1, AJG18727.1, AJG18728.1, AJG18729.1, AJG18730.1, AJG18732.1, AJG18733.1, bpt, aat, AJG18912.1, AJG19193.1, AJG19194.1, AJG19195.1, AJG19587.1, AJG19588.1, AJG19593.1, AJG19594.1, AJG19595.1, AJG20166.1, AJG20167.1, apaG, AJG21367.1, cynS, AJG21958.1, AJG22089.1, AJG22090.1, AJG22091.1, AJG22512.1, AJG22513.1, AJG22805.1, AJG22806.1, AJG22868.1, AJG22911.1, AJG23479.1, AJG23842.1, AJG23843.1, AJG24081.1 -> Mostly uncharacterized, incl. Trimeric LpxA-like superfamily, and Acyl-CoA N-acyltransferase
AJG17585.1, AJG17586.1, aceK, AJG17590.1, AJG17592.1, AJG17594.1, AJG17595.1, AJG17596.1, AJG17597.1, AJG18499.1, AJG18683.1, AJG18685.1, AJG18686.1, AJG18725.1, AJG18726.1, AJG18727.1, AJG18728.1, AJG18729.1, AJG18730.1, AJG18732.1, AJG18733.1, AJG19193.1, AJG19194.1, AJG19195.1, AJG20166.1, AJG20167.1, cynS, AJG21958.1, AJG22512.1, AJG22513.1, AJG22868.1, AJG22911.1, AJG23479.1, AJG23842.1, AJG23843.1, AJG24081.1 -> Mostly uncharacterized, incl. Gamma carbonic anhydrase-like, and Carbonic anhydrase
AJG17585.1, AJG17586.1, aceK, AJG17590.1, AJG17592.1, AJG17594.1, AJG17595.1, AJG17596.1, AJG17597.1, AJG19193.1, AJG19194.1, AJG19195.1, cynS, AJG21958.1, AJG22512.1, AJG22513.1, AJG23479.1 -> Mixed, incl. Carbonic anhydrase, and Gamma carbonic anhydrase-like
AJG17590.1, AJG19195.1, cynS, AJG21958.1, AJG22512.1, AJG22513.1, AJG23479.1 -> Mixed, incl. Carbonic anhydrase, and Gamma carbonic anhydrase-like
AJG17583.1, AJG17704.1, AJG18751.1, AJG19470.1, AJG19544.1, AJG19616.1, AJG19725.1, AJG20700.1, AJG20702.1, AJG20703.1, AJG21374.1, AJG21659.1, AJG21815.1, AJG21924.1, AJG22011.1, AJG22287.1, AJG22449.1, AJG22558.1, AJG23856.1, AJG23875.1, AJG23933.1, AJG24152.1, AJG25040.1 -> Short-chain dehydrogenase/reductase SDR
AJG17592.1, AJG17594.1, AJG17595.1, AJG17596.1, AJG17597.1 -> Mixed, incl. Protein import, and Glutathione S-transferase, C-terminal domain
AJG17704.1, AJG18751.1, AJG19470.1, AJG19544.1, AJG19616.1, AJG19725.1, AJG20700.1, AJG21815.1, AJG21924.1, AJG22011.1, AJG22449.1, AJG22558.1, AJG23856.1, AJG23875.1, AJG23933.1, AJG24152.1, AJG25040.1 -> Short-chain dehydrogenase/reductase SDR
AJG18499.1, AJG18725.1, AJG18726.1, AJG18727.1, AJG18728.1, AJG18729.1, AJG18730.1, AJG18732.1, AJG18733.1, AJG20166.1, AJG20167.1, AJG22868.1, AJG22911.1, AJG23842.1, AJG23843.1, AJG24081.1 -> Mixed, incl. L-methylmalonyl-CoA metabolic process, and DNA-binding HTH domain, TetR-type, conserved site
AJG18726.1, AJG18727.1, AJG18728.1, AJG18729.1, AJG18730.1 -> Mixed, incl. Sodium/solute symporter, conserved site, and L-methylmalonyl-CoA metabolic process
AJG18499.1, AJG20166.1, AJG20167.1, AJG22868.1, AJG22911.1, AJG23842.1, AJG24081.1 -> Mixed, incl. Putative MFS transporter YjiJ, and Cytochrome c4-like
AJG17704.1, AJG18751.1, AJG19470.1, AJG19544.1, AJG19725.1, AJG20700.1, AJG22449.1, AJG22558.1, AJG23856.1, AJG23933.1, AJG25040.1 -> Mixed, incl. Enoyl-(Acyl carrier protein) reductase, and Short chain dehydrogenase
AJG17905.1, AJG18301.1, AJG18612.1, AJG18613.1, AJG18614.1, bpt, aat, AJG18912.1, AJG19587.1, AJG19588.1, AJG19593.1, AJG19594.1, AJG19595.1, apaG, AJG21367.1, AJG22089.1, AJG22090.1, AJG22091.1, AJG22805.1, AJG22806.1 -> Mixed, incl. Acyl-CoA N-acyltransferase, and Endomembrane system
AJG17905.1, AJG18301.1, bpt, aat, AJG18912.1, AJG19587.1, AJG19588.1, AJG19593.1, AJG19594.1, AJG19595.1, apaG, AJG21367.1 -> Mixed, incl. Leucyltransferase activity, and Nudix N-terminal
AJG19587.1, AJG19588.1, AJG19593.1, AJG19594.1, AJG19595.1, AJG21367.1 -> Mixed, incl. Acetyltransferase (GNAT) domain, and Aminomethyltransferase folate-binding domain
AJG17905.1, AJG18301.1, bpt, aat, AJG18912.1, apaG -> Mixed, incl. Leucyltransferase activity, and Nudix N-terminal
AJG18612.1, AJG18613.1, AJG18614.1, AJG22089.1, AJG22090.1, AJG22091.1 -> Mixed, incl. CENP-V/GFA domain, and Peptidyl-serine acetylation
AJG19544.1, AJG19725.1, AJG23856.1, AJG23933.1, AJG25040.1 -> Mixed, incl. Short chain dehydrogenase, and Steroid metabolic process
AJG17858.1, AJG17911.1, AJG18473.1, AJG18477.1, AJG18774.1, AJG18775.1, AJG18776.1, AJG18808.1, AJG18830.1, AJG18854.1, AJG18855.1, AJG18856.1, AJG18857.1, AJG18858.1, AJG19340.1, AJG19829.1, AJG19830.1, AJG19831.1, AJG19833.1, AJG20138.1, AJG21162.1, AJG21651.1, AJG21652.1, AJG21653.1, AJG21654.1, AJG21655.1, AJG21721.1, AJG21723.1, AJG21814.1, AJG22013.1, AJG22014.1, AJG22016.1, AJG22017.1, AJG22018.1, AJG23424.1, AJG23504.1, AJG24197.1, AJG24378.1, AJG24751.1, AJG24752.1, AJG24920.1, AJG24921.1, AJG25063.1, AJG25068.1, AJG25069.1, AJG25070.1, AJG25071.1, AJG25072.1, AJG25073.1 -> Mostly uncharacterized, incl. Amyloid fibril formation, and Defense response
AJG17858.1, AJG19340.1, AJG19829.1, AJG19830.1, AJG19831.1, AJG19833.1, AJG21162.1, AJG21651.1, AJG21652.1, AJG21653.1, AJG21654.1, AJG21655.1, AJG21721.1, AJG21723.1, AJG22013.1, AJG22014.1, AJG22016.1, AJG22017.1, AJG22018.1, AJG23424.1, AJG23504.1, AJG24197.1, AJG24920.1, AJG24921.1, AJG25063.1, AJG25068.1, AJG25069.1, AJG25070.1, AJG25071.1, AJG25072.1, AJG25073.1 -> Mostly uncharacterized, incl. Amyloid fibril formation, and Peptidase C39 family
AJG17858.1, AJG19340.1, AJG21651.1, AJG21652.1, AJG21653.1, AJG21654.1, AJG21655.1, AJG22013.1, AJG22014.1, AJG22016.1, AJG22017.1, AJG22018.1, AJG23424.1, AJG23504.1, AJG24197.1, AJG24920.1, AJG24921.1, AJG25063.1, AJG25068.1, AJG25069.1, AJG25070.1, AJG25071.1, AJG25072.1, AJG25073.1 -> Mixed, incl. Amyloid fibril formation, and Peptidase C39 family
AJG17858.1, AJG19340.1, AJG21651.1, AJG21652.1, AJG21653.1, AJG21654.1, AJG21655.1, AJG23424.1, AJG23504.1, AJG24197.1, AJG24920.1, AJG24921.1, AJG25063.1, AJG25068.1, AJG25069.1, AJG25070.1, AJG25071.1, AJG25072.1, AJG25073.1 -> Mixed, incl. Amyloid fibril formation, and Peptidase C39 family
AJG17858.1, AJG21651.1, AJG21652.1, AJG21653.1, AJG21654.1, AJG21655.1, AJG25068.1, AJG25069.1, AJG25070.1, AJG25071.1, AJG25072.1, AJG25073.1 -> Mixed, incl. Amyloid fibril formation, and Peptidase C39 family
AJG25068.1, AJG25069.1, AJG25070.1, AJG25071.1, AJG25073.1 -> Amyloid fibril formation, and Peptidase C39 family
AJG21651.1, AJG21652.1, AJG21653.1, AJG21654.1, AJG21655.1 -> Mixed, incl. Peptidase C39 family, and Amyloid fibril formation
AJG19340.1, AJG23424.1, AJG23504.1, AJG24197.1, AJG25063.1 -> Mixed, incl. Copper resistance protein D, and Polyketide cyclase / dehydrase and lipid transport
AJG22013.1, AJG22014.1, AJG22016.1, AJG22017.1, AJG22018.1 -> Mixed, incl. Outer membrane protein, bacterial, and Negative regulation of locomotion
AJG17911.1, AJG18473.1, AJG18477.1, AJG18776.1, AJG18808.1, AJG18830.1, AJG18854.1, AJG18855.1, AJG18856.1, AJG18857.1, AJG18858.1, AJG20138.1, AJG21814.1, AJG24378.1, AJG24751.1, AJG24752.1 -> Mostly uncharacterized, incl. Defense response to virus, and Glyoxalase I, conserved site
AJG17911.1, AJG18473.1, AJG18477.1, AJG18776.1, AJG18808.1, AJG18830.1, AJG20138.1, AJG21814.1, AJG24378.1, AJG24751.1, AJG24752.1 -> Mixed, incl. Defense response to virus, and Glyoxalase I, conserved site
